Thiamine diphosphate biosynthesis in Flavobacterium rivuli WB 3.3-2 = DSM 21788

Class: Cofactor biosynthesis. Proteins placed by automatic annotation (unreviewed entries).

Sub-pathway: 4-methyl-5-(2-phosphoethyl)-thiazole from 5-(2-hydroxyethyl)-4-methylthiazole
Step 1 of 1: hydroxyethylthiazole kinase (EC 2.7.1.50). Genes: thiM (Q765_08265, A0A0A2M2R9)
  5-(2-hydroxyethyl)-4-methylthiazole + ATP = 4-methyl-5-(2-phosphooxyethyl)-thiazole + ADP + H(+) [RHEA:24212]

Sub-pathway: thiamine phosphate from 4-amino-2-methyl-5-diphosphomethylpyrimidine and 4-methyl-5-(2-phosphoethyl)-thiazole
Step 1 of 1: thiamine phosphate synthase (EC 2.5.1.3). Genes: thiE (Q765_08270, A0A0A2M662)
  2-(2-carboxy-4-methylthiazol-5-yl)ethyl phosphate + 4-amino-2-methyl-5-(diphosphooxymethyl)pyrimidine + 2 H(+) = thiamine phosphate + CO2 + diphosphate [RHEA:47848]
  2-[(2R,5Z)-2-carboxy-4-methylthiazol-5(2H)-ylidene]ethyl phosphate + 4-amino-2-methyl-5-(diphosphooxymethyl)pyrimidine + 2 H(+) = thiamine phosphate + CO2 + diphosphate [RHEA:47844]
  4-methyl-5-(2-phosphooxyethyl)-thiazole + 4-amino-2-methyl-5-(diphosphooxymethyl)pyrimidine + H(+) = thiamine phosphate + diphosphate [RHEA:22328]

Sub-pathway: thiamine diphosphate from thiamine phosphate
Step 1 of 1: thiamine-phosphate kinase (EC 2.7.4.16). Genes: thiL (Q765_14700, A0A0A2M276)
  thiamine phosphate + ATP = thiamine diphosphate + ADP [RHEA:15913]

Not placed at a step:
Member: aminopyrimidine aminohydrolase (EC 3.5.99.2). Genes: Q765_08285 (A0A0A2M5Q1)
  4-amino-5-aminomethyl-2-methylpyrimidine + H2O = 4-amino-5-hydroxymethyl-2-methylpyrimidine + NH4(+) [RHEA:31799]
  thiamine + H2O = 5-(2-hydroxyethyl)-4-methylthiazole + 4-amino-5-hydroxymethyl-2-methylpyrimidine + H(+) [RHEA:17509]
